Organism: Salix brachista. Proteins placed by automatic annotation (unreviewed entries).

Sub-pathway: isopentenyl diphosphate from 1-deoxy-D-xylulose 5-phosphate
Step 1 of 6: 1-deoxy-D-xylulose-5-phosphate reductoisomerase (EC 1.1.1.267). Genes: DKX38_022731 (A0A5N5K0X5), DKX38_018681 (A0A5N5KNU4)
  2-C-methyl-D-erythritol 4-phosphate + NADP(+) = 1-deoxy-D-xylulose 5-phosphate + NADPH + H(+) [RHEA:13717]
Step 4 of 6: 2-C-methyl-D-erythritol 2,4-cyclodiphosphate synthase (EC 4.6.1.12). Genes: DKX38_004600 (A0A5N5NDV7), DKX38_000723 (A0A5N5P283)
  4-CDP-2-C-methyl-D-erythritol 2-phosphate = 2-C-methyl-D-erythritol 2,4-cyclic diphosphate + CMP [RHEA:23864]

Pathway: isopentenyl diphosphate biosynthesis via DXP pathway (isoprenoid biosynthesis) in Salix brachista.
